Pathway: Xylene degradation - Mesorhizobium amorphae
KEGG pathway mamo00622
Organism: Mesorhizobium amorphae (Prokaryotes > Bacteria > Alphaproteobacteria > Mesorhizobium)
Derived from the reference map by orthology, which does not show that the pathway is active here.
Class: Metabolism > Xenobiotics biodegradation and metabolism

## Reactions
- 4-Methylcatechol => 2-Hydroxy-5-methyl-cis,cis-muconic semialdehyde. 4-Methylcatechol + Oxygen <=> 2-Hydroxy-5-methyl-cis,cis-muconic semialdehyde (R05295, EC 1.13.11.2). Catalysed by catechol 2,3-dioxygenase: A6B35_25105; catechol 2,3-dioxygenase: A6B35_17900, A6B35_14825.
- 2-Hydroxy-5-methyl-cis,cis-muconate <=> 2-Oxo-5-methyl-cis-muconate (R05389, EC 5.3.2.6). Catalysed by 4-oxalocrotonate tautomerase: A6B35_02940, A6B35_24575, A6B35_13175, A6B35_31520.
- 2,3-Dihydroxytoluene => 2-Hydroxy-6-keto-2,4-heptadienoate. 2,3-Dihydroxytoluene + Oxygen <=> 2-Hydroxy-6-keto-2,4-heptadienoate (R04089, EC 1.13.11.2). Catalysed by catechol 2,3-dioxygenase: A6B35_25105; catechol 2,3-dioxygenase: A6B35_17900, A6B35_14825.
